EMBL GEMs Prevotella pallens ATCC 700821: Arginine and proline metabolism
Organism: Prevotella pallens ATCC 700821
4 reactions and 5 genes.
The model file names no subsystems; reactions are grouped by the subsystem or pathway that their identifiers have in BiGG, VMH, KEGG or MetaCyc, so a group may be only a fragment of its pathway.

reaction | equation | compartment | EC | gene rule | PMID
AMPTASEPG: Aminopeptidase (pro-gly) | H2O + L-Prolinylglycine → Glycine + L-Proline | cytosol | - | WP_006044439.1 or WP_040595819.1 | -
ARGDC: Arginine decarboxylase | L-Arginine + H+ → Agmatine + CO2 | cytosol | 4.1.1.19 | speA [WP_006045295_1] | -
ARGDCpp: Arginine decarboxylase | L-Arginine + H+ → Agmatine + CO2 | periplasm | 4.1.1.19 | speA [WP_006045295_1] | -
CBPS: Carbamoyl-phosphate synthase (glutamine-hydrolysing) | 2 ATP + L-Glutamine + H2O + Bicarbonate → 2 ADP + Carbamoyl phosphate + L-Glutamate + 2 H+ + Phosphate | cytosol | 6.3.5.5 | WP_006045238.1 or (WP_006045237.1 and WP_006045238.1) | -

Genes: WP_006044439.1, WP_040595819.1, speA, WP_006045238.1, WP_006045237.1